Pathway: Cyanoamino acid metabolism - Desulfoferula mesophila
KEGG pathway dmp00460
Organism: Desulfoferula mesophila (Prokaryotes > Bacteria > Thermodesulfobacteriota > Desulfoferula)
Genes are placed on KEGG's reference pathway by orthology. The organism may not use every step.
Class: Metabolism > Metabolism of other amino acids

[Reactions]
- 3-Cyano-L-alanine => gamma-Glutamyl-beta-cyanoalanine. 3-Cyano-L-alanine + L-Glutamate <=> gamma-Glutamyl-beta-cyanoalanine + H2O (R03970, EC 2.3.2.2). Catalysed by gamma-glutamyltranspeptidase / glutathione hydrolase: ggt (FAK_01410).
- 3-Aminopropiononitrile => gamma-Glutamyl-beta-aminopropiononitrile. 3-Aminopropiononitrile + L-Glutamate <=> gamma-Glutamyl-beta-aminopropiononitrile + H2O (R03971, EC 2.3.2.2). Catalysed by gamma-glutamyltranspeptidase / glutathione hydrolase: ggt.
- Glycine <=> L-Serine. 5,10-Methylenetetrahydrofolate + Glycine + H2O <=> Tetrahydrofolate + L-Serine (R00945, EC 2.1.2.1). Catalysed by glycine hydroxymethyltransferase: glyA (FAK_37840).
